Organism: Ananas comosus
Source: PineappleCyc enzyme list, placed on PMN pathways by enzyme name (computationally predicted pathway/genome database)

Steps:
1. GDP + a reduced thioredoxin => dGDP + an oxidized thioredoxin + H2O (EC 1.17.4.1)
   enzyme: ribonucleoside-diphosphate reductase, encoded by Aco016069, Aco030397, Aco030466, Aco025831, Aco030589, Aco031683, Aco000010, Aco018435, Aco023003, Aco013755, Aco023007, Aco030235, Aco022986, Aco026019, Aco026138, Aco030013, Aco028840, Aco028308, Aco031388, Aco007325
2. ATP + dGDP => ADP + dGTP (EC 2.7.4.6)
   no enzyme is linked to this step in the database

Genes (20): Aco016069, Aco030397, Aco030466, Aco025831, Aco030589, Aco031683, Aco000010, Aco018435, Aco023003, Aco013755, Aco023007, Aco030235, Aco022986, Aco026019, Aco026138, Aco030013, Aco028840, Aco028308, Aco031388, Aco007325

This is the pathway guanosine deoxyribonucleotides de novo biosynthesis I

Identifier: PWY-7226
Pathway class: Guanosine Deoxyribonucleotide De Novo Biosynthesis
Part of: superpathway of purine nucleotides de novo biosynthesis I; superpathway of guanosine nucleotides de novo biosynthesis I
Linked pathways: GDP -> guanosine ribonucleotides de novo biosynthesis
Evidence in the reference record: experimental

Summary (from the reference record of this pathway):
Once the ribonucleoside GDP is formed (see guanosine ribonucleotides de novo biosynthesis), it can be reduced to the deoxy form dGDP by the enzyme ribonucleoside diphosphate reductase. This enzyme can only accept ribonucleoside diphosphates, and are inacative with the mono- or triphosphate forms. dGDP is phosphorylated to the DNA precursor dGTP by the broad-substrate range nucleoside diphosphate kinase. This pathway is universal, and is found in archaea, bacteria, plants, fungi and animals.
